MapMan bin: Amino acid metabolism > biosynthesis > shikimate family > shikimate pathway > 5-enolpyruvyl-shikimate 3-phosphate (EPSP) synthase
Species: Tarenaya hassleriana
Database: MapMan bin assignment (PLAZA 5.0)
Identifier: 4.1.5.1.5
Parent bin: Amino acid metabolism > biosynthesis > shikimate family > shikimate pathway

Genes assigned to this bin (1):
- THA.LOC104817242
